Metabolic network bigg_iCHOv1 of Cricetulus griseus (Chinese hamster) (Cricetulus barabensis griseus): one group of reactions.

- Pyruvate carboxylase (PCm): hydrogencarbonate + ATP + pyruvate => ADP + H(+) + oxaloacetate + phosphate [mitochondrion]. Genes: Pc
- Propionyl-CoA carboxylase, mitochondrial (PPCOACm): hydrogencarbonate + propanoyl-CoA + ATP => (S)-methylmalonyl-CoA + ADP + H(+) + phosphate [mitochondrion]. Genes: Pcca and I79_017193
- Acetyl-CoA carboxylase (ACCOAC): hydrogencarbonate + acetyl-CoA + ATP => malonyl-CoA + ADP + H(+) + phosphate [cytoplasm]. Genes: Acaca or (Acaca and Acacb) or Acacb or (Acacb and Acaca) or Acaca
- Acetyl Coa carboxylase mitochondrial (ACCOACrm): hydrogencarbonate + acetyl-CoA + ATP => malonyl-CoA + ADP + H(+) + phosphate [mitochondrion]. Genes: Acacb
- Methylcrotonoyl-CoA carboxylase, mitochondrial (MCCCrm): hydrogencarbonate + 3-methylbut-2-enoyl-CoA + ATP <=> ADP + 3-methyl-(2E)-glutaconyl-CoA + H(+) + phosphate [mitochondrion]. Genes: Mccc1 and Mccc2

Group: Ligases: forming carbon-carbon bonds (EC 6.4)
